Organism: Pueribacillus theae. Proteins placed by automatic annotation (unreviewed entries).

Sub-pathway: (S)-dihydroorotate from bicarbonate
Step 1 of 3: carbamoyl-phosphate synthase (glutamine-hydrolyzing) (EC 6.3.5.5); glutaminase (EC 3.5.1.2). Genes: carA (DCC39_06445, A0A2U1K5F7)
  hydrogencarbonate + L-glutamine + 2 ATP + H2O = carbamoyl phosphate + L-glutamate + 2 ADP + phosphate + 2 H(+) [RHEA:18633]
  L-glutamine + H2O = L-glutamate + NH4(+) [RHEA:15889]
Step 1 of 3: carbamoyl-phosphate synthase (glutamine-hydrolyzing) (EC 6.3.5.5); carbamoyl-phosphate synthase (ammonia) (EC 6.3.4.16). Genes: carB (DCC39_06440, A0A2U1K641), carB (DCC39_04735, A0A2U1K667), carB (DCC39_00670, A0A2U1K8G0)
  hydrogencarbonate + L-glutamine + 2 ATP + H2O = carbamoyl phosphate + L-glutamate + 2 ADP + phosphate + 2 H(+) [RHEA:18633]
  hydrogencarbonate + NH4(+) + 2 ATP = carbamoyl phosphate + 2 ADP + phosphate + 2 H(+) [RHEA:18029]
Step 2 of 3: aspartate carbamoyltransferase (EC 2.1.3.2). Genes: pyrB (DCC39_00660, A0A2U1K7C9)
  carbamoyl phosphate + L-aspartate = N-carbamoyl-L-aspartate + phosphate + H(+) [RHEA:20013]
Step 3 of 3: dihydroorotase (EC 3.5.2.3). Genes: pyrC (DCC39_00665, A0A2U1K7D3)
  (S)-dihydroorotate + H2O = N-carbamoyl-L-aspartate + H(+) [RHEA:24296]

Sub-pathway: orotate from (S)-dihydroorotate (quinone route)
Step 1 of 1: dihydroorotate dehydrogenase (quinone) (EC 1.3.5.2); dihydroorotate dehydrogenase (NAD(+)) (EC 1.3.1.14). Genes: pyrD (DCC39_12535, A0A2U1JY36)
  (S)-dihydroorotate + a quinone = orotate + a quinol [RHEA:30187]
  (S)-dihydroorotate + NAD(+) = orotate + NADH + H(+) [RHEA:13513]

Sub-pathway: UMP from orotate
Step 1 of 2: orotate phosphoribosyltransferase (EC 2.4.2.10). Genes: pyrE (DCC39_00680, A0A2U1K7D5)
  orotidine 5'-phosphate + diphosphate = orotate + 5-phospho-alpha-D-ribose 1-diphosphate [RHEA:10380]
Step 2 of 2: orotidine-5'-phosphate decarboxylase (EC 4.1.1.23). Genes: pyrF (DCC39_00675, A0A2U1K878)
  orotidine 5'-phosphate + H(+) = UMP + CO2 [RHEA:11596]

Pathway: UMP biosynthesis via de novo pathway (pyrimidine metabolism) in Pueribacillus theae.
